One subsystem of EMBL GEMs Mycobacterium noviomagense DSM 45145, a genome-scale metabolic model of Mycobacterium noviomagense DSM 45145: 9 reactions and 14 genes.
The model file names no subsystems; reactions are grouped by the subsystem or pathway that their identifiers have in BiGG, VMH, KEGG or MetaCyc, so a group may be only a fragment of its pathway.

- Cys-Gly + H2O → L-Cysteine + Glycine in the cytosol. Alanyl aminopeptidase (cys-gly) (EC 3.4.13.18), encoded by WP_083084303.1 or WP_083090088.1.
- O-Acetyl-L-serine + Reduced thioredoxin + Thiosulfate ⇌ Acetate + L-Cysteine + H+ + Sulfite + Oxidized thioredoxin in the cytosol. Cysteine synthase  Thiosulfate (EC 2.5.1.47, 2.5.1.49, 4.2.99.8), no gene assigned.
- ATP + GTP + H2O + Sulfate → Adenosine 5'-phosphosulfate + GDP + Phosphate + Diphosphate in the cytosol. Sulfate adenyltransferase (EC 2.7.7.4), encoded by WP_083089163.1 or (WP_083085062.1 and WP_083085065.1).
- Adenosine 5'-phosphosulfate + ATP → ADP + H+ + 3'-Phosphoadenylyl sulfate in the cytosol. Adenylyl-sulfate kinase (EC 2.7.1.25), encoded by WP_083085062.1 and WP_083085065.1.
- 3'-Phosphoadenylyl sulfate + Reduced thioredoxin → 2 H+ + Adenosine 3',5'-bisphosphate + Sulfite + Oxidized thioredoxin in the cytosol. Phosphoadenylyl-sulfate reductase (thioredoxin) (EC 1.8.4.8), encoded by WP_083084453.1 or WP_083085940.1 or WP_083088057.1.
- H2O + Adenosine 3',5'-bisphosphate → AMP + Phosphate in the cytosol. 3',5'-bisphosphate nucleotidase (EC 3.1.3.7), encoded by WP_083085068.1 or WP_083088908.1.
- Glutaredoxin (reduced) + 3'-Phosphoadenylyl sulfate → Glutaredoxin (oxidized) + 2 H+ + Adenosine 3',5'-bisphosphate + Sulfite in the cytosol. Phosphoadenylyl-sulfate reductase (glutaredoxin) (EC 1.8.4.8), encoded by WP_083086263.1.
- Acetyl-CoA + L-Serine ⇌ O-Acetyl-L-serine + CoA in the cytosol. Serine O-acetyltransferase (EC 2.3.1.30), encoded by WP_083085919.1.
- O-Acetyl-L-serine + Hydrogen sulfide → Acetate + L-Cysteine + H+ in the cytosol. Cysteine synthase (EC 2.5.1.65), encoded by WP_083084027.1 or WP_083089125.1.

Genes: WP_083085062.1, WP_083085065.1, WP_083084303.1, WP_083090088.1, WP_083085068.1, WP_083088908.1, WP_083084027.1, WP_083089125.1, WP_083084453.1, WP_083085940.1, WP_083088057.1, WP_083086263.1, WP_083089163.1, WP_083085919.1

Subsystem: Cysteine Metabolism